4 > 2 > 2 > 3 > 4
Solanum tuberosum, MapMan bin assignment (Mercator4 v7, UniTato)

Identifier: 4.2.2.3.4
Parent bin: Amino acid metabolism > aspartate group amino acid biosynthesis > aspartate-derived amino acids > lysine biosynthesis

Genes assigned to this bin (2):
- Soltu.DM.09G007440
- Soltu.DM.09G007470
